# Solute transport > primary active transport > VHP PPase family

Organism: Hordeum vulgare
Source: MapMan bin assignment (PLAZA 5.0)

Solute transport > primary active transport > VHP PPase family > proton-translocating pyrophosphatase (VHP1) (4):
- Horvu_MOREX_1H01G387800
- Horvu_MOREX_7H01G694100
- Horvu_MOREX_1H01G151500
- Horvu_MOREX_7H01G155700

Solute transport > primary active transport > VHP PPase family > proton-translocating pyrophosphatase (VHP2) (1):
- Horvu_MOREX_6H01G521800

Identifier: 24.1.4
Parent bin: Solute transport > primary active transport
Child terms with annotated genes: Solute transport > primary active transport > VHP PPase family > proton-translocating pyrophosphatase (VHP1) (4); Solute transport > primary active transport > VHP PPase family > proton-translocating pyrophosphatase (VHP2) (1)
